Glycerolipid metabolism in Nioella nitratireducens SSW136
Subsystem of EMBL GEMs Nioella nitratireducens SSW136, a genome-scale metabolic model of Nioella nitratireducens SSW136. It holds 3 reactions and 3 genes.
The model file names no subsystems; reactions are grouped by the subsystem or pathway that their identifiers have in BiGG, VMH, KEGG or MetaCyc, so a group may be only a fragment of its pathway.

reaction | equation | compartment | EC | gene rule | PMID
ALCD19y: Alcohol dehydrogenase  glycerol  NADP | D-Glyceraldehyde + H+ + NADPH => Glycerol + NADP+ | cytosol | 1.1.1.72 | WP_071673572.1 | -
DHAK: Dihydroxyacetone kinase | ATP + Dihydroxyacetone => ADP + Dihydroxyacetone phosphate + H+ | cytosol | 2.7.1.29 | WP_071674770.1 | -
GLYALDDr: D-Glyceraldehyde dehydrogenase | D-Glyceraldehyde + H2O + NAD+ => (R)-Glycerate + 2 H+ + NADH | cytosol | 1.2.1.3 | WP_071672542.1 | -

Genes: WP_071673572.1, WP_071674770.1, WP_071672542.1